Pyridoxal phosphate biosynthesis in Vicingaceae bacterium

Genome GCA_030584125.1 (Bacteroidota); 4 of 8 orthologous groups present.

- dxs, Deoxyxylulose-5-phosphate synthase (COG1154; EC 2.2.1.7): QY303_12565 (WKZ74968.1, 645 aa)
  D-glyceraldehyde 3-phosphate + pyruvate + H(+) = 1-deoxy-D-xylulose 5-phosphate + CO2
- pdxA, 4-hydroxy-L-threonine phosphate dehydrogenase PdxA (COG1995; EC 1.1.1.262): QY303_06660 (WKZ76575.1, 350 aa)
  4-(phosphooxy)-L-threonine + NAD(+) = 3-amino-2-oxopropyl phosphate + CO2 + NADH
- pdxJ, Pyridoxine 5'-phosphate synthase PdxJ (COG0854; EC 2.6.99.2): QY303_12830 (WKZ75021.1, 238 aa)
  3-amino-2-oxopropyl phosphate + 1-deoxy-D-xylulose 5-phosphate = pyridoxine 5'-phosphate + phosphate + 2 H2O + H(+)
- pdxH, Pyridoxine/pyridoxamine 5'-phosphate oxidase (COG0259; EC 1.4.3.5): QY303_07975 (WKZ74082.1, 216 aa)
  (1) pyridoxamine 5'-phosphate + O2 + H2O = pyridoxal 5'-phosphate + H2O2 + NH4(+). (2) pyridoxine 5'-phosphate + O2 = pyridoxal 5'-phosphate + H2O2
Not found in this genome: PdxB (COG1052), pdxK (COG2240), SNZ1 (COG0214), SNZ2 (COG0311)
